A KEGG organism pathway
Organism: Hymenobacter sediminicola (Prokaryotes > Bacteria > Bacteroidota > Hymenobacter)
The steps and any description are KEGG's general ones. This genome's genes are matched to them by orthology.
Only part of this genome's gene assignments is listed here.

[Interactions and regulation (reference wiring, genes placed by orthology)]
lpxA activates KDO2-lipid A.

[Genes]
lpxA (H4317_12050): acyl-ACP--UDP-N-acetylglucosamine O-acyltransferase [K00677; EC 2.3.1.129]
H4317_01025: N-acetylmuramoyl-L-alanine amidase [K01448; EC 3.5.1.28]
H4317_04970: N-acetylmuramoyl-L-alanine amidase [K01448; EC 3.5.1.28]
H4317_06790: N-acetylmuramoyl-L-alanine amidase [K01448; EC 3.5.1.28]
H4317_03745: Do family serine endopeptidase [K04771; EC 3.4.21.107]
H4317_03195: efflux RND transporter permease subunit [K18138]

Name of this pathway: Cationic antimicrobial peptide (CAMP) resistance - Hymenobacter sediminicola
KEGG pathway hsk01503
Class: Human Diseases > Drug resistance: antimicrobial

Cationic antimicrobial peptides (CAMPs) play an important role in host defense against microbial infection and are key components of the innate immune response. These are found among all classes of life ranging from prokaryotes to humans. In addition to the natural peptides, thousands of synthetic variants have been produced. CAMPs weaken the integrity of the bacterial inner and outer membranes and subsequently kill bacterial cells. On the other hand, bacteria have developed a number of mechanisms against CAMPs. These resistance mechanisms include decreased affinity to CAMPs by substitution of anionic cell surface constituents with cationic molecules; biosynthesis and crosslinking of cell envelope components; external trapping mechanisms that bind or neutralize the CAMPs by direct secretion of proteins, or the release of CAMPs binding molecules from the host cell surface; membrane efflux pumps; and production of peptidases.
